Other Amino Acid Metabolism in Kutzneria albida DSM 43870
Subsystem of EMBL GEMs Kutzneria albida DSM 43870, a genome-scale metabolic model of Kutzneria albida DSM 43870. It holds 4 reactions and 6 genes.
The model file names no subsystems; reactions are grouped by the subsystem or pathway that their identifiers have in BiGG, VMH, KEGG or MetaCyc, so a group may be only a fragment of its pathway.

1. Amidase, EC 3.5.1.4
   H2O + Acetamide → Acetate + Ammonium  (cytosol)
   Genes: WP_042220641.1

2. Choline dehydrogenase, EC 1.1.1.1
   Choline + Nicotinamide adenine dinucleotide → Betaine aldehyde + H+ + Nicotinamide adenine dinucleotide - reduced  (cytosol)
   Genes: WP_025356665.1 or WP_081789923.1

3. D amino acid oxidase, EC 1.4.3.3
   D-Alanine + H2O + O2 → Hydrogen peroxide + Ammonium + Pyruvate  (cytosol)
   Genes: WP_042223135.1 or WP_081789794.1

4. G glutamyltransferase, EC 2.3.2.2
   L-Alanine + Reduced glutathione → Cys-Gly + 5 L Glutamyl L alanine  (cytosol)
   Genes: WP_025356043.1

Genes: WP_042220641.1, WP_025356665.1, WP_081789923.1, WP_042223135.1, WP_081789794.1, WP_025356043.1